Pathway: D-Amino acid metabolism - Arthrobacter sp. PAMC25564
KEGG pathway artp00470
Organism: Arthrobacter sp. PAMC25564 (Prokaryotes > Bacteria > Actinomycetota > Arthrobacter)
Derived from the reference map by orthology, which does not show that the pathway is active here.
Class: Metabolism > Metabolism of other amino acids

Reactions:
D-Arginine => 5-Guanidino-2-oxopentanoate. D-Arginine + Acceptor + H2O <=> 5-Guanidino-2-oxopentanoate + Ammonia + Reduced acceptor (R11018, EC 1.4.99.6). Catalysed by D-arginine dehydrogenase: E5206_16830.
D-Arginine => D-Ornithine. D-Arginine + H2O <=> D-Ornithine + Urea (R02458, EC 3.5.3.10). Catalysed by guanidinobutyrase / D-arginase: speB (E5206_18510), speB (E5206_18975).
L-Alanine <=> D-Alanine (R00401, EC 5.1.1.1). Catalysed by alanine racemase: alr (E5206_07380).
D-Alanine => D-Alanyl-D-alanine. ATP + 2 D-Alanine <=> ADP + Orthophosphate + D-Alanyl-D-alanine (R01150, EC 6.3.2.4). Catalysed by D-alanine-D-alanine ligase: E5206_09985.
D-Glutamine => D-Glutamate. D-Glutamine + H2O <=> D-Glutamate + Ammonia (R01579, EC 3.5.1.2). Catalysed by glutaminase: E5206_02325; phosphoribosylformylglycinamidine synthase subunit PurQ / glutaminase: purQ (E5206_00875).
D-Glutamate => UDP-N-acetylmuramoyl-L-alanyl-D-glutamate. ATP + UDP-N-acetylmuramoyl-L-alanine + D-Glutamate <=> ADP + Orthophosphate + UDP-N-acetylmuramoyl-L-alanyl-D-glutamate (R02783, EC 6.3.2.9). Catalysed by UDP-N-acetylmuramoylalanine--D-glutamate ligase: E5206_15590.
N-Acetyl-D-glutamate <=> N-Acetyl-L-glutamate (R13097, EC 5.1.1.25). Catalysed by L-Ala-D/L-Glu epimerase / N-acetyl-D-glutamate racemase: E5206_02280.
L-Glutamate <=> D-Glutamate (R00260, EC 5.1.1.3). Catalysed by glutamate racemase: E5206_09005.
LL-2,6-Diaminoheptanedioate <=> meso-2,6-Diaminoheptanedioate (R02735, EC 5.1.1.7). Catalysed by diaminopimelate epimerase: E5206_16205.
meso-2,6-Diaminoheptanedioate => L-Lysine. meso-2,6-Diaminoheptanedioate <=> L-Lysine + CO2 (R00451, EC 4.1.1.20). Catalysed by diaminopimelate decarboxylase: E5206_08795.
